UDP-N-acetyl-alpha-D-glucosamine biosynthesis in Pseudarthrobacter psychrotolerans

Class: Nucleotide-sugar biosynthesis. Proteins placed by automatic annotation (unreviewed entries).

Sub-pathway: UDP-N-acetyl-alpha-D-glucosamine from N-acetyl-alpha-D-glucosamine 1-phosphate
Step 1 of 1: UDP-N-acetylglucosamine diphosphorylase (EC 2.7.7.23); glucosamine-1-phosphate N-acetyltransferase (EC 2.3.1.157). Genes: glmU (GU243_22730, A0A6P1NY44)
  N-acetyl-alpha-D-glucosamine 1-phosphate + UTP + H(+) = UDP-N-acetyl-alpha-D-glucosamine + diphosphate [RHEA:13509]
  alpha-D-glucosamine 1-phosphate + acetyl-CoA = N-acetyl-alpha-D-glucosamine 1-phosphate + CoA + H(+) [RHEA:13725]
